MapMan bin: Multi-process regulation > phosphatidylinositol and inositol phosphate system > biosynthesis
Species: Citrus clementina
Database: MapMan bin assignment (PLAZA 5.0)
Identifier: 27.5.1
Parent bin: Multi-process regulation > phosphatidylinositol and inositol phosphate system
Child terms with annotated genes: Multi-process regulation > phosphatidylinositol and inositol phosphate system > biosynthesis > lyso-phosphatidylinositol acyltransferase (LPIAT) (1); Multi-process regulation > phosphatidylinositol and inositol phosphate system > biosynthesis > myo-inositol-1-phosphate synthase (MIPS) (1); Multi-process regulation > phosphatidylinositol and inositol phosphate system > biosynthesis > phosphatidylinositol kinase activities (20); Multi-process regulation > phosphatidylinositol and inositol phosphate system > biosynthesis > inositol phosphate kinase activities (9)

Multi-process regulation > phosphatidylinositol and inositol phosphate system > biosynthesis > lyso-phosphatidylinositol acyltransferase (LPIAT) (1):
LOC18041792

Multi-process regulation > phosphatidylinositol and inositol phosphate system > biosynthesis > myo-inositol-1-phosphate synthase (MIPS) (1):
- LOC18035848 (inositol-3-phosphate synthase)

Multi-process regulation > phosphatidylinositol and inositol phosphate system > biosynthesis > phosphatidylinositol kinase activities (20):
- Ciclev10010149m.g
- LOC18033361 (phosphatidylinositol 4-phosphate 5-kinase 4)
- LOC18034675 (phosphatidylinositol 4-kinase alpha 1)
- LOC18036362 (1-phosphatidylinositol-3-phosphate 5-kinase FAB1B)
- LOC18037309 (phosphatidylinositol 4-phosphate 5-kinase 2)
- LOC18038087 (phosphatidylinositol 4-kinase gamma 8)
- LOC18039098 (phosphatidylinositol 4-phosphate 5-kinase 9)
- LOC18039733 (phosphatidylinositol 4-kinase gamma 5)
- LOC18040635 (putative 1-phosphatidylinositol-3-phosphate 5-kinase FAB1D)
- LOC18041745 (phosphatidylinositol 4-phosphate 5-kinase 1)
- LOC18042014 (phosphatidylinositol 4-phosphate 5-kinase 6)
- LOC18042143 (phosphatidylinositol 4-kinase beta 1)
- LOC18042642 (phosphatidylinositol 4-phosphate 5-kinase 8)
- LOC18044065 (phosphatidylinositol 3-kinase, root isoform)
- LOC18044366 (phosphatidylinositol 4-kinase gamma 5)
- LOC18047569 (phosphatidylinositol 4-kinase gamma 3)
- LOC18048381 (phosphatidylinositol 4-kinase gamma 7)
- LOC18049580 (phosphatidylinositol 4-kinase gamma 2)
- LOC18052364 (protein VAC14 homolog)
- LOC18053559 (putative 1-phosphatidylinositol-3-phosphate 5-kinase FAB1C)

Multi-process regulation > phosphatidylinositol and inositol phosphate system > biosynthesis > inositol phosphate kinase activities (9):
LOC18034328, LOC18039765, LOC18041571, LOC18042590, LOC18043745, LOC18048860, LOC18048865, LOC18049384, LOC18049649
